MapMan bin: Cellular respiration > oxidative phosphorylation > NADH dehydrogenase complex > non-core modules > component NduFS4
Species: Oryza sativa ssp. japonica
Database: MapMan bin assignment (PLAZA 5.0)
Identifier: 2.4.1.4.3
Parent bin: Cellular respiration > oxidative phosphorylation > NADH dehydrogenase complex > non-core modules

Genes assigned to this bin (1):
- LOC4343746 (NADH dehydrogenase [ubiquinone] iron-sulfur protein 4, mitochondrial)
